Organism: Oryza sativa Japonica Group
Source: MapMan bin assignment (MapMan store resource 541)

Genes assigned to this bin (1):
- LOC4331016 (DNA replication licensing factor MCM5-like)

MapMan bin: Cell division > DNA replication > preinitiation > MCM replicative DNA helicase complex > component MCM5
Identifier: 13.1.1.2.4
Parent bin: Cell division > DNA replication > preinitiation > MCM replicative DNA helicase complex
